1,6-anhydro-N-acetylmuramate degradation in Stutzerimonas zhaodongensis

Class: Amino-sugar metabolism. Proteins placed by automatic annotation (unreviewed entries).

Member: anhydro-N-acetylmuramic acid kinase (EC 2.7.1.170). Genes: anmK (EA797_15715, A0A3M2HK07)
  1,6-anhydro-N-acetyl-beta-muramate + ATP + H2O = N-acetyl-D-muramate 6-phosphate + ADP + H(+) [RHEA:24952]
